A KEGG organism pathway
Organism: Xenia sp. Carnegie-2017 (soft corals) (Eukaryotes > Animals > other Eumetazoa > Cnidarians)
Derived from the reference map by orthology, which does not show that the pathway is active here.
Only part of this genome's gene assignments is listed here.

[Reactions]
* Riboflavin => FMN. ATP + Riboflavin <=> ADP + FMN (R00549, EC 2.7.1.26). Catalysed by riboflavin kinase: 124450339.
* FMN => FAD. ATP + FMN <=> Diphosphate + FAD (R00161, EC 2.7.7.2). Catalysed by FAD synthetase: 124446882.
* FMN => Riboflavin. FMN + H2O <=> Riboflavin + Orthophosphate (R00548, EC 3.1.3.2). Catalysed by tartrate-resistant acid phosphatase type 5: 124436398, 124446895; low molecular weight phosphotyrosine protein phosphatase: 124456124; lysosomal acid phosphatase: 124438994.
* FAD => FMN. FAD + H2O <=> AMP + FMN (R00160, EC 3.6.1.9). Catalysed by ectonucleotide pyrophosphatase/phosphodiesterase family member 1/3: 124439606.

Name of this pathway: Riboflavin metabolism - Xenia sp. Carnegie-2017 (soft corals)
KEGG pathway xen00740
Class: Metabolism > Metabolism of cofactors and vitamins
